Organism: Bifidobacterium longum NCC2705. Proteins placed by automatic annotation (unreviewed entries).

Member: methylenetetrahydrofolate reductase (NADH) (EC 1.5.1.54); methylenetetrahydrofolate reductase [NAD(P)H] (EC 1.5.1.20). Genes: metF (BL0797, Q8G652)
  (6S)-5-methyl-5,6,7,8-tetrahydrofolate + NAD(+) = (6R)-5,10-methylene-5,6,7,8-tetrahydrofolate + NADH + H(+) [RHEA:19821]

Pathway: tetrahydrofolate interconversion (one-carbon metabolism) in Bifidobacterium longum NCC2705.
